Pathway: Protein export - Tritonibacter scottomollicae
KEGG pathway tsco03060
Organism: Tritonibacter scottomollicae (Prokaryotes > Bacteria > Alphaproteobacteria > Tritonibacter)
The steps and any description are KEGG's general ones. This genome's genes are matched to them by orthology.
Class: Genetic Information Processing > Folding, sorting and degradation

The protein export is the active transport of proteins from the cytoplasm to the exterior of the cell, or to the periplasmic compartment in Gram-negative bacteria. The sec dependent pathway is the general protein export system that transports newly synthesized proteins into or across the cell membrane. The translocation channel is formed from a conserved trimeric membrane protein complex, called the Sec61/SecY complex. The twin-arginine translocation (Tat) pathway is another protein transport system that transports folded proteins in bacteria, archaea, and chloroplasts. Many Tat systems comprise three functionally different membrane proteins, TatA, TatB, and TatC, but TatA and TatE seem to have overlapping functions, with TatA having by far the more important role.

Genes
* secY (R1T40_14200): preprotein translocase subunit SecY [K03076]
* secE (R1T40_14440): preprotein translocase subunit SecE [K03073]
* secG (R1T40_08935): preprotein translocase subunit SecG [K03075]
* secD (R1T40_06905): protein translocase subunit SecD [K03072]
* secF (R1T40_06900): protein translocase subunit SecF [K03074]
* yajC (R1T40_06910): preprotein translocase subunit YajC [K03210]
* yidC (R1T40_14045): membrane protein insertase YidC [K03217]
* secA (R1T40_16485): preprotein translocase subunit SecA [K03070; EC 7.4.2.8]
* secB (R1T40_16185): protein-export chaperone SecB [K03071]
* ffh (R1T40_18850): signal recognition particle protein [K03106; EC 3.6.5.4]
* ffs (R1T40_13355): signal recognition particle sRNA small type [K01983]
* ftsY (R1T40_08795): signal recognition particle-docking protein FtsY [K03110]
* R1T40_02715: twin-arginine translocase TatA/TatE family subunit [K03116]
* tatB (R1T40_02720): Sec-independent protein translocase protein TatB [K03117]
* R1T40_02725: twin-arginine translocase subunit TatC [K03118]
* lepB (R1T40_19065): signal peptidase I [K03100; EC 3.4.21.89]
* lspA (R1T40_15170): signal peptidase II [K03101; EC 3.4.23.36]
